# Glycoside Hydrolase family GH130_2

CAZy family.
Mechanism: Inverting e
3D Structure Status: 5-fold β-propeller
Note: Created after Senoura et al. (2011) BBRC 408, 701-706 [PMID: 21539815].

Activities (name, then the residues and bonds around the reacting bond, then the reactant):
EC 2.4.1.319: b-1,4-mannan phosphorylase [bDManp 1,4 bDManp 1,4 bDManp aPi
EC 2.4.1.320: b-1,4-mannosyl-N-acetyl-glucosamine phosphorylase [bDManp 1,4 DGlcpNAc] aPi
Characterized enzymes:
β-1,4-mannosyl-N-acetyl-glucosamine phosphorylase (BT1033), EC 2.4.1.320 - Bacteroides thetaiotaomicron VPI-5482; GenBank AAO76140.1; UniProt Q8A8Y4
β-1,4-mannooligosaccharide phosphorylase (MOP;RaMP2;Rumal_0099), EC 2.4.1.319 - Hominimerdicola alba 7 = DSM 20455; GenBank ADU20661.1; UniProt E6UBR9; PDB 5AYD, 5AYE
β-1,4-mannan-oligosaccharide phosphorylase 130A (RhMOP130A; RHOM_11440) (MOP130A), EC 2.4.1.319 - Roseburia hominis A2-183; GenBank AEN97396.1; UniProt A0A174HGD5, G2SXX0
β-1,4-mannooligosaccharide phosphorylase (Ri130_2; RIL182_01100; ROSINTL182_05474), EC 2.4.1.319 - Roseburia intestinalis L1-82; GenBank VCV21229.1; UniProt C7G6G1
β-1,4-mannoside phosphorylase (TM1225), EC 2.4.1.319 - Thermotoga maritima MSB8; GenBank AAD36300.1; UniProt Q9X0V2; PDB 1VKD
β-1,4-mannopyranosyl-[N-glycan] phosphorylase / β-1,4-mannopyranosyl-chitobiose phosphorylase (UhgbMP;Uhgb_MP), EC 2.4.1.319, 2.4.1.320 - uncultured organism; GenBank ADD61463.1; UniProt D9ZDQ9; PDB 4UDG, 4UDI, 4UDJ, 4UDK